AGORA2 Actinomyces odontolyticus ATCC 17982: Pyrimidine synthesis
Organism: Actinomyces odontolyticus ATCC 17982
9 reactions and 12 genes.

- 2 ATP + L-glutamine + H2O + Bicarbonate -> 2 ADP + Carbamoyl phosphate + L-glutamate + 2 H+ + phosphate in the cytosol. Carbamoyl-Phosphate Synthase (Glutamine-Hydrolysing) (EC 6.3.5.5), encoded by 411466.7.1163_4.peg or 411466.7.1164_1.peg.
- L-aspartate + Carbamoyl phosphate -> N-Carbamoyl-L-aspartate + H+ + phosphate in the cytosol. aspartate carbamoyltransferase (EC 2.1.3.2), encoded by 411466.7.1161_5.peg.
- (S)-dihydroorotate + H2O <-> N-Carbamoyl-L-aspartate + H+ in the cytosol. Dihydroorotase (EC 3.5.2.3), encoded by 411466.7.1162_6.peg.
- (S)-dihydroorotate + Ubiquinone-8 -> Orotate + Ubiquinol-8 in the cytosol. dihydoorotic acid dehydrogenase (quinone8) (EC 1.3.5.2), encoded by 411466.7.1568_12.peg.
- Orotate + 5-Phospho-alpha-D-ribose 1-diphosphate -> Orotidine 5-phosphate + Diphosphate in the cytosol. Orotidine-5-phosphate pyrophosphate phosphoribosyltransferase (EC 2.4.2.10), encoded by 411466.7.378_13.peg.
- H+ + Orotidine 5-phosphate -> CO2 + UMP in the cytosol. Orotidine-5-Phosphate Decarboxylase (EC 4.1.1.23), encoded by 411466.7.1165_14.peg.
- (S)-dihydroorotate + Menaquinone 8 -> Menaquinol 8 + Orotate in the cytosol. dihydroorotic acid (menaquinone-8) (EC 1.3.5.2), encoded by 411466.7.1568_12.peg.
- (S)-dihydroorotate + O2 -> Hydrogen peroxide + Orotate in the cytosol. (S)-Dihydroorotateoxygen oxidoreductase (EC 1.3.3.1), encoded by 411466.7.peg.1568.
- alpha-D-Ribose 5-phosphate + uracil <-> H2O + Pseudouridine 5-phosphate in the cytosol. yUMP synthetase (EC 4.2.1.70), encoded by (411466.7.peg.1198 and 411466.7.peg.1410) or (411466.7.peg.1469 and 411466.7.peg.281).